tRNA modification in Ornithobacterium rhinotracheale DSM 15997

Genome GCF_000265465.1 (Bacteroidota); 31 of 67 orthologous groups present.

- DusA, tRNA-dihydrouridine synthase (COG0042; EC 1.3.1.91): ORNRH_RS07910 (WP_014791339.1, 326 aa)
- MiaA, tRNA A37 N6-isopentenylltransferase MiaA (COG0324; EC 2.5.1.75): ORNRH_RS07225 (WP_036601122.1, 301 aa)
- MiaB, tRNA A37 methylthiotransferase MiaB (COG0621; EC 2.8.4.3): ORNRH_RS00045 (WP_014789872.1, 434 aa), ORNRH_RS07675 (WP_014791299.1, 477 aa), ORNRH_RS10205 (WP_014791763.1, 443 aa)
- TsaB, tRNA A37 threonylcarbamoyladenosine modification protein TsaB (COG1214): ORNRH_RS06890 (WP_014791162.1, 221 aa)
- TsaC, tRNA A37 threonylcarbamoyladenosine synthetase subunit TsaC/SUA5/YrdC (COG0009; EC 2.7.7.87): ORNRH_RS01160 (WP_014790084.1, 186 aa), ORNRH_RS11320 (WP_014791976.1, 211 aa)
- TsaD, tRNA A37 threonylcarbamoyltransferase TsaD (COG0533; EC 2.3.1.234): ORNRH_RS01130 (WP_014790078.1, 337 aa)
- TsaE, tRNA A37 threonylcarbamoyladenosine biosynthesis protein TsaE (COG0802): ORNRH_RS04025 (WP_014790631.1, 135 aa)
- TrmB, tRNA G46 N7-methylase TrmB (COG0220; EC 2.1.1.33): ORNRH_RS10065 (WP_014791735.1, 224 aa)
- TrmD, tRNA G37 N-methylase TrmD (COG0336; EC 2.1.1.228): ORNRH_RS11295 (WP_014791971.1, 225 aa)
- MnmA, tRNA U34 2-thiouridine synthase MnmA/TrmU, contains the PP-loop ATPase domain (COG0482; EC 2.8.1.13): ORNRH_RS02945 (WP_014790430.1, 399 aa)
- MnmC, tRNA U34 5-methylaminomethyl-2-thiouridine-forming methyltransferase MnmC (COG4121; EC 2.1.1.61): ORNRH_RS11010 (WP_014791916.1, 225 aa)
- MnmE, tRNA U34 5-carboxymethylaminomethyl modifying GTPase MnmE/TrmE (COG0486): ORNRH_RS01685 (WP_014790184.1, 469 aa)
- MnmG, tRNA U34 5-carboxymethylaminomethyl modifying enzyme MnmG/GidA (COG0445): ORNRH_RS04635 (WP_036601526.1, 623 aa)
- PcnB, tRNA nucleotidyltransferase/poly(A) polymerase (COG0617; EC 2.7.7.72): ORNRH_RS09155 (WP_014791570.1, 476 aa)
- QueA, S-adenosylmethionine:tRNA-ribosyltransferase-isomerase (queuine synthetase) (COG0809; EC 2.4.99.17): ORNRH_RS00770 (WP_014790009.1, 349 aa)
- QueD, 6-pyruvoyl-tetrahydropterin synthase (COG0720; EC 4.1.2.50): ORNRH_RS04930 (WP_014790807.1, 151 aa)
- QueE, 7-carboxy-7-deazaguanine synthase NrdG/QueE (COG0602; EC:4.3.99.3): ORNRH_RS00740 (WP_155814480.1, 215 aa), ORNRH_RS08325 (WP_014791413.1, 169 aa)
- SpoU, tRNA G18 (ribose-2'-O)-methylase SpoU (COG0566; EC 2.1.1.34): ORNRH_RS00155 (WP_014789893.1, 243 aa), ORNRH_RS02040 (WP_014790247.1, 262 aa), ORNRH_RS02480 (WP_014790336.1, 175 aa), ORNRH_RS07150 (WP_014791215.1, 246 aa), ORNRH_RS12455 (WP_311316249.1, 74 aa), ORNRH_RS12460 (WP_258204924.1, 93 aa)
- TadA, tRNA(Arg) A34 adenosine deaminase TadA (COG0590; EC 3.5.4.33): ORNRH_RS01335 (WP_014790119.1, 145 aa)
- RluF, tRNA(Tyr)-35 pseudouridylate synthase RluF (COG1187): ORNRH_RS04980 (WP_014790817.1, 323 aa)
- Tgt, Queuine/archaeosine tRNA-ribosyltransferase (COG0343; EC 2.4.2.29): ORNRH_RS05110 (WP_036601612.1, 376 aa)
- TilS, tRNA(Ile)-lysidine synthase TilS/MesJ or tRNA-C32 2-thiocytidine synthase TtcA (COG0037; EC 6.3.4.19;EC 2.8.1.-): ORNRH_RS07325 (WP_014791242.1, 429 aa)
- Trm4, tRNA-C34 or C48 C5-methylase Trm4/Trm9 (COG0144; EC:2.1.1.229;EC 2.1.1.-): ORNRH_RS01790 (WP_014790198.1, 403 aa)
- TrmA, tRNA/tmRNA/rRNA uracil-C5-methylase, TrmA/RlmC/RlmD family (COG2265; EC 2.1.1.35;EC 2.1.1.189;EC 2.1.1.190): ORNRH_RS02690 (WP_014790378.1, 471 aa)
- CmoM, tRNA-U34 5-carboxymethoxyuridine methylase CmoM (COG2227; EC:2.1.1.-): ORNRH_RS04640 (WP_243925414.1, 279 aa)
- TapT, tRNA-U47 aminocarboxypropyltransferase TapT (COG1187; EC:2.5.1.25): ORNRH_RS04980 (WP_014790817.1, 323 aa)
- TrmN6, tRNA1(Val) A37 N6-methylase TrmN6 (COG4123; EC 2.1.1.223): ORNRH_RS04605 (WP_014790742.1, 234 aa)
- TrmR, tRNA 5-hydroxyU34 O-methylase TrmR/YrrM (COG4122; EC 2.1.1.-): ORNRH_RS10455 (WP_014791815.1, 217 aa)
- Trm14, tRNA-G6 N2-methylase Trm14 (COG0116; EC 2.1.1.256): ORNRH_RS01345 (WP_014790121.1, 382 aa)
- TruA, tRNA-U38,U39,U40 pseudouridine synthase TruA (COG0101; EC 5.4.99.12): ORNRH_RS11170 (WP_014791947.1, 247 aa)
- TruB, tRNA-U55 pseudouridine synthase TruB (COG0130; EC 5.4.99.25): ORNRH_RS07015 (WP_014791188.1, 231 aa)
Not found in this genome: MiaE (COG4445), TcdA (COG1179), Bud32 (COG3642), Pcc1 (COG2892), Trm11 (COG1041), QueC (COG0603), QueFC (COG0780), QueG (COG1600), CCA1 (COG1746), Cgi121 (COG1617), Gcd14 (COG2519), Pus10 (COG1258), SEN2 (COG1676), SelU (COG2603), Tan1 (COG1818), Thg1 (COG4021), TiaS (COG1571), TmcA (COG1444), TmcAL (COG1323), Trl1 (COG5324), Trm5 (COG2520), Trm7 (COG0293), TrmFO (COG1206), TrmJ (COG0565), Dcm (COG0270), CmoB (COG0500), TrmK (COG2384), TrmL (COG0219), TrmO (COG1720), TrmY (COG1901), Trm1 (COG1867), Trm10 (COG2419), TruD (COG0585), Tyw1 (COG0731), Tyw3 (COG1590),  (COG2117)
